Coenzyme metabolism > FMN/FAD biosynthesis > riboflavin synthase (RibC)
Cardamine hirsuta, MapMan bin assignment (PLAZA 5.0)

Identifier: 7.10.8
Parent bin: Coenzyme metabolism > FMN/FAD biosynthesis

Genes assigned to this bin (1):
- CARHR111330
